Lipoprotein biosynthesis (diacylglyceryl transfer) in Paenibacillus pectinilyticus

Class: Protein modification. Proteins placed by automatic annotation (unreviewed entries).

Member: phosphatidylglycerol--prolipoprotein diacylglyceryl transferase (EC 2.5.1.145). Genes: lgt (A8709_09080, A0A1C1A5D4)
  L-cysteinyl-[prolipoprotein] + a 1,2-diacyl-sn-glycero-3-phospho-(1'-sn-glycerol) = an S-1,2-diacyl-sn-glyceryl-L-cysteinyl-[prolipoprotein] + sn-glycerol 1-phosphate + H(+) [RHEA:56712]
